One subsystem of Gut microbiome atlas model msp_1801, a genome-scale metabolic model of Haemophilus parahaemolyticus (metagenomic species pangenome msp_1801): 6 reactions.
The model file names no subsystems; reactions are grouped by the subsystem or pathway that their identifiers have in BiGG, VMH, KEGG or MetaCyc, so a group may be only a fragment of its pathway.

- 2 6-7-Dimethyl-8--1-D-ribityllumazine -> Riboflavin + 4--1-D-Ribitylamino-5-aminouracil in the cytosol. 6,7-Dimethyl-8-(1-D-ribityl)lumazine:6,7-dimethyl-8-(1-D-ribityl) (EC 2.5.1.9), no gene assigned.
- ATP + Riboflavin -> ADP + FMN in the cytosol. ATP:riboflavin 5'-phosphotransferase (EC 2.7.1.26), no gene assigned.
- ATP + FMN -> PPi + FAD in the cytosol. ATP:FMN adenylyltransferase (EC 2.7.7.2), no gene assigned.
- H2O + FMN -> Phosphate + H+ + Riboflavin in the cytosol. Riboflavin-5-phosphate phosphohydrolase (acid optimum) (EC 3.1.3.2), no gene assigned.
- H2O + H+ + 2,5-Diamino-6-(5'-phosphoribosylamino)-4-pyrimidineone -> NH3 + 5-Amino-6--5-phosphoribosylaminouracil in the cytosol. 2,5-Diamino-6-hydroxy-4-(5-phosphoribosylamino)-pyrimidine (EC 3.5.4.26), no gene assigned.
- NADPH + H+ + 5-Amino-6--5-phosphoribosylaminouracil -> NADP + 5-Amino-6--5-phosphoribitylaminouracil in the cytosol. 5-amino-6-(5-phosphoribitylamino)uracil:NADP+ 1'-oxidoreductase (EC 1.1.1.193), no gene assigned.

Subsystem: Riboflavin metabolism